Pectin degradation in Sphingomonas parva (ex Maeng et al. 2020)

Class: Glycan metabolism. Proteins placed by automatic annotation (unreviewed entries).

Sub-pathway: 2-dehydro-3-deoxy-D-gluconate from pectin
Step 1 of 5: pectinesterase (EC 3.1.1.11). Genes: E2493_11395 (A0A4Y8ZRS6)
  [(1->4)-alpha-D-galacturonosyl methyl ester](n) + n H2O = [(1->4)-alpha-D-galacturonosyl](n) + n methanol + n H(+) [RHEA:22380]
Step 4 of 5: 5-dehydro-4-deoxy-D-glucuronate isomerase (EC 5.3.1.17). Genes: kduI (E2493_17885, A0A4Y8ZLJ9)
  5-dehydro-4-deoxy-D-glucuronate = 3-deoxy-D-glycero-2,5-hexodiulosonate [RHEA:23896]
